Sulfur metabolism in Oblitimonas alkaliphila B4199
Subsystem of EMBL GEMs Oblitimonas alkaliphila B4199, a genome-scale metabolic model of Oblitimonas alkaliphila B4199. It holds 3 reactions and 4 genes.
The model file names no subsystems; reactions are grouped by the subsystem or pathway that their identifiers have in BiGG, VMH, KEGG or MetaCyc, so a group may be only a fragment of its pathway.

reaction | equation | compartment | EC | gene rule | PMID
Aminoacetaldehyde oxidation | Aminoacetaldehyde + H2O + NAD+ -> Glycine + 2 H+ + NADH | cytosol | - | AKN87_RS10580 | -
Adenosine 5'-phosphosulfate reductase; | Adenosine 5'-phosphosulfate + Reduced thioredoxin -> AMP + 2 H+ + Sulfite + Oxidized thioredoxin | cytosol | 1.8.4.10 | WP_053103668.1 | -
Sulfite reductase (NADPH2) | 5 H+ + 3 NADPH + Sulfite -> 3 H2O + Hydrogen sulfide + 3 NADP+ | cytosol | 1.8.1.2 | AKN87_RS03555 and AKN87_RS09665 | -

Genes: AKN87_RS10580, WP_053103668.1, AKN87_RS03555, AKN87_RS09665